Calvin cycle in Bradyrhizobium oligotrophicum S58

Class: Carbohydrate biosynthesis. Proteins placed by automatic annotation (unreviewed entries).

Member: fructose-bisphosphate aldolase (EC 4.1.2.13). Genes: S58_12270 (M4Z379), S58_58800 (M4ZDH0)
  beta-D-fructose 1,6-bisphosphate = D-glyceraldehyde 3-phosphate + dihydroxyacetone phosphate [RHEA:14729]
